One subsystem of EMBL GEMs Luteimonas mephitis DSM 12574, a genome-scale metabolic model of Luteimonas mephitis DSM 12574: 10 reactions and 9 genes.
The model file names no subsystems; reactions are grouped by the subsystem or pathway that their identifiers have in BiGG, VMH, KEGG or MetaCyc, so a group may be only a fragment of its pathway.

1. Alkaline phosphatase  Dihydroneopterin, EC 3.1.3.1
   2-Amino-4-hydroxy-6-(erythro-1,2,3-trihydroxypropyl)dihydropteridine triphosphate + 3 H2O => Dihydroneopterin + 2 H+ + 3 Phosphate  (cytosol)
   Genes: WP_027080509.1

2. Glycolaldehyde dehydrogenase, EC 1.2.1.21
   Glycolaldehyde + H2O + NAD+ => Glycolate + 2 H+ + NADH  (cytosol)
   Genes: WP_027079508.1

3. Glycine Cleavage System, EC 2.1.2.10
   Glycine + NAD+ + 5,6,7,8-Tetrahydrofolate => CO2 + 5,10-Methylenetetrahydrofolate + NADH + Ammonium  (cytosol)

4. Methylenetetrahydrofolate dehydrogenase (NADP), EC 1.5.1.5
   5,10-Methylenetetrahydrofolate + NADP+ <=> 5,10-Methenyltetrahydrofolate + NADPH  (cytosol)
   Genes: WP_027080391.1

5. Methenyltetrahydrofolate cyclohydrolase, EC 3.5.4.9
   H2O + 5,10-Methenyltetrahydrofolate <=> 10-Formyltetrahydrofolate + H+  (cytosol)
   Genes: WP_027080391.1

6. Tetrahydrofolate aminomethyltransferase, EC 2.1.2.10
   H2O + 5,10-Methenyltetrahydrofolate => 5-Formyltetrahydrofolate + H+  (cytosol)
   Genes: WP_027080846.1

7. Aminomethyltransferase, EC 2.1.2.10
   5-Formyltetrahydrofolate + H+ => H2O + 5,10-Methenyltetrahydrofolate  (cytosol)
   Genes: WP_027079089.1

8. 5 10 methylenetetrahydrofolatereductase  NADPH, EC 1.5.1.20
   2 H+ + 5,10-Methylenetetrahydrofolate + NADPH => 5-Methyltetrahydrofolate + NADP+  (cytosol)
   Genes: WP_027079173.1

9. 2-amino-4-hydroxy-6-hydroxymethyldihydropteridine diphosphokinase
   ATP + 2 Amino 4 hydroxy 6 hydroxymethyl 7 8 dihydropteridine => AMP + H+ + 2 Amino 4 hydroxy 6 hydroxymethyl 7 8 dihydropteridine diphosphate  (cytosol)
   Genes: WP_027079782.1 or WP_051176377.1

10. Dihydropteroate synthase, EC 2.5.1.15
   4-Aminobenzoate + 2 Amino 4 hydroxy 6 hydroxymethyl 7 8 dihydropteridine diphosphate => Dihydropteroate + Diphosphate  (cytosol)
   Genes: WP_027080476.1 or WP_051176377.1

Subsystem: Folate Metabolism